# Photosynthesis > photophosphorylation > chlororespiration > NADH dehydrogenase-like (NDH) complex > electron donor-binding subcomplex E > component NdhU

Organism: Amborella trichopoda
Source: MapMan bin assignment (PLAZA 5.0)

Genes assigned to this bin (1):
- ATR0598G070

Identifier: 1.1.8.1.5.3
Parent bin: Photosynthesis > photophosphorylation > chlororespiration > NADH dehydrogenase-like (NDH) complex > electron donor-binding subcomplex E
